Molybdopterin biosynthesis in Brachybacterium paraconglomeratum

Class: Cofactor biosynthesis. Proteins placed by automatic annotation (unreviewed entries).

Member: molybdopterin molybdotransferase (EC 2.10.1.1). Genes: DS079_02660 (A0A3R8RT74), DS079_02705 (A0A426SQA4)
  adenylyl-molybdopterin + molybdate = Mo-molybdopterin + AMP + H(+) [RHEA:35047]
Member: GTP 3',8-cyclase (EC 4.1.99.22). Genes: moaA (DS079_02665, A0A426SQ28)
  GTP + AH2 + S-adenosyl-L-methionine = (8S)-3',8-cyclo-7,8-dihydroguanosine 5'-triphosphate + 5'-deoxyadenosine + L-methionine + A + H(+) [RHEA:49576]
Member: cyclic pyranopterin monophosphate synthase (EC 4.6.1.17). Genes: moaC (DS079_02655, A0A3R8SSC4)
  (8S)-3',8-cyclo-7,8-dihydroguanosine 5'-triphosphate = cyclic pyranopterin phosphate + diphosphate [RHEA:49580]
